# Lipopolysaccharide biosynthesis - Croceimicrobium hydrocarbonivorans
KEGG pathway chyd00540
Organism: Croceimicrobium hydrocarbonivorans (Prokaryotes > Bacteria > Bacteroidota > Croceimicrobium)
Derived from the reference map by orthology, which does not show that the pathway is active here.
Class: Metabolism > Glycan biosynthesis and metabolism

[KDO2-lipid A biosynthesis, Raetz pathway, LpxL-LpxM type (module M00060, partly present)]
1. UDP-N-acetyl-alpha-D-glucosamine => UDP-3-O-(3-hydroxytetradecanoyl)-N-acetylglucosamine. (3R)-3-Hydroxytetradecanoyl-[acyl-carrier protein] + UDP-N-acetyl-alpha-D-glucosamine <=> Acyl-carrier protein + UDP-3-O-(3-hydroxytetradecanoyl)-N-acetylglucosamine (R04567, EC 2.3.1.129). Catalysed by UDP-N-acetylglucosamine acyltransferase: lpxA (H4K34_05680).
2. UDP-3-O-(3-hydroxytetradecanoyl)-N-acetylglucosamine => UDP-3-O-(3-hydroxytetradecanoyl)-D-glucosamine. UDP-3-O-(3-hydroxytetradecanoyl)-N-acetylglucosamine + H2O <=> UDP-3-O-(3-hydroxytetradecanoyl)-D-glucosamine + Acetate (R04587, EC 3.5.1.108). Catalysed by UDP-3-O-[3-hydroxymyristoyl] N-acetylglucosamine deacetylase / 3-hydroxyacyl-[acyl-carrier-protein] dehydratase: H4K34_05675.
3. UDP-3-O-(3-hydroxytetradecanoyl)-D-glucosamine => UDP-2,3-bis(3-hydroxytetradecanoyl)glucosamine. UDP-3-O-(3-hydroxytetradecanoyl)-D-glucosamine + (3R)-3-Hydroxytetradecanoyl-[acyl-carrier protein] <=> UDP-2,3-bis(3-hydroxytetradecanoyl)glucosamine + Acyl-carrier protein (R04550, EC 2.3.1.191). Catalysed by UDP-3-O-[3-hydroxymyristoyl] glucosamine N-acyltransferase: lpxD (H4K34_05670), H4K34_05695.
4. UDP-2,3-bis(3-hydroxytetradecanoyl)glucosamine => Lipid X. UDP-2,3-bis(3-hydroxytetradecanoyl)glucosamine + H2O <=> UMP + Lipid X (R04549, EC 3.6.1.54). Catalysed by UDP-2,3-diacylglucosamine hydrolase: H4K34_08640.
5. UDP-2,3-bis(3-hydroxytetradecanoyl)glucosamine + Lipid X => Lipid A disaccharide. UDP-2,3-bis(3-hydroxytetradecanoyl)glucosamine + Lipid X <=> UDP + Lipid A disaccharide (R04606, EC 2.4.1.182). Catalysed by lipid-A-disaccharide synthase: lpxB (H4K34_02955).
6. Lipid A disaccharide => 2,3,2'3'-Tetrakis(3-hydroxytetradecanoyl)-D-glucosaminyl-1,6-beta-D-glucosamine 1,4'-bisphosphate. ATP + Lipid A disaccharide <=> ADP + 2,3,2'3'-Tetrakis(3-hydroxytetradecanoyl)-D-glucosaminyl-1,6-beta-D-glucosamine 1,4'-bisphosphate (R04657, EC 2.7.1.130). Catalysed by tetraacyldisaccharide 4'-kinase: lpxK (H4K34_01235).
7. 2,3,2'3'-Tetrakis(3-hydroxytetradecanoyl)-D-glucosaminyl-1,6-beta-D-glucosamine 1,4'-bisphosphate => 3-Deoxy-D-manno-octulosonyl-lipid IV(A). 2,3,2'3'-Tetrakis(3-hydroxytetradecanoyl)-D-glucosaminyl-1,6-beta-D-glucosamine 1,4'-bisphosphate + CMP-3-deoxy-D-manno-octulosonate <=> 3-Deoxy-D-manno-octulosonyl-lipid IV(A) + CMP (R04658, EC 2.4.99.12). Catalysed by 3-deoxy-D-manno-octulosonic-acid transferase: H4K34_11975.
8. 3-Deoxy-D-manno-octulosonyl-lipid IV(A) => KDO2-lipid IVA. 3-Deoxy-D-manno-octulosonyl-lipid IV(A) + CMP-3-deoxy-D-manno-octulosonate <=> KDO2-lipid IVA + CMP (R05074, EC 2.4.99.13). Catalysed by 3-deoxy-D-manno-octulosonic-acid transferase: H4K34_11975.
9. KDO2-lipid IVA => Lauroyl-KDO2-lipid IV(A). Dodecanoyl-[acyl-carrier protein] + KDO2-lipid IVA <=> Lauroyl-KDO2-lipid IV(A) + Acyl-carrier protein (R05146, EC 2.3.1.241). Catalysed by Kdo2-lipid IVA lauroyltransferase/acyltransferase: H4K34_12340.
10. Lauroyl-KDO2-lipid IV(A) => KDO2-lipid A. Reaction R05075. No gene is listed for this step.

[Further reactions]
* 3-Deoxy-D-manno-octulosonyl-lipid IV(A) => 4-O-Phospho-alpha-Kdo-(2->6)-lipid IVA. 3-Deoxy-D-manno-octulosonyl-lipid IV(A) + ATP <=> 4-O-Phospho-alpha-Kdo-(2->6)-lipid IVA + ADP (R09767, EC 2.7.1.166). Catalysed by 3-deoxy-D-manno-octulosonic acid kinase: H4K34_16245.
* D-Arabinose 5-phosphate => 3-Deoxy-D-manno-octulosonate 8-phosphate. 3-Deoxy-D-manno-octulosonate 8-phosphate + Orthophosphate <=> Phosphoenolpyruvate + D-Arabinose 5-phosphate + H2O (R03254, EC 2.5.1.55). Catalysed by 2-dehydro-3-deoxyphosphooctonate aldolase (KDO 8-P synthase): kdsA (H4K34_17015).
* 3-Deoxy-D-manno-octulosonate 8-phosphate => 3-Deoxy-D-manno-octulosonate. 3-Deoxy-D-manno-octulosonate 8-phosphate + H2O <=> 3-Deoxy-D-manno-octulosonate + Orthophosphate (R03350, EC 3.1.3.45). Catalysed by 3-deoxy-D-manno-octulosonate 8-phosphate phosphatase (KDO 8-P phosphatase): H4K34_15795, H4K34_17010, H4K34_17470.
* 3-Deoxy-D-manno-octulosonate => CMP-3-deoxy-D-manno-octulosonate. CTP + 3-Deoxy-D-manno-octulosonate <=> Diphosphate + CMP-3-deoxy-D-manno-octulosonate (R03351, EC 2.7.7.38). Catalysed by 3-deoxy-manno-octulosonate cytidylyltransferase (CMP-KDO synthetase): kdsB (H4K34_15300).
* Octadecanoyl-[acyl-carrier protein] + H. pylori KDO2-lipid IVA <=> Stearoyl-KDO2-lipid IVA + Acyl-carrier protein (R12193, EC 2.3.1.-). Catalysed by Kdo2-lipid IVA lauroyltransferase/acyltransferase: H4K34_12340.
* D-Arabinose 5-phosphate <=> D-Ribulose 5-phosphate (R01530, EC 5.3.1.13). Catalysed by arabinose-5-phosphate isomerase: H4K34_17020.
* 3-Deoxy-D-manno-octulosonyl-lipid IV(A) + CMP-3-deoxy-D-manno-octulosonate <=> Di[3-deoxy-D-manno-octulosonyl]-lipid IV(A) + CMP (R06285, EC 2.4.99.13). Catalysed by 3-deoxy-D-manno-octulosonic-acid transferase: H4K34_11975.

[Other genes on the map]
* H4K34_10435: O-antigen ligase family protein [K02847; EC 2.4.99.26]
* H4K34_10480: O-antigen ligase family protein [K02847; EC 2.4.99.26]
